EMBL GEMs Fictibacillus gelatini DSM 15865: Arginine and proline metabolism
Organism: Fictibacillus gelatini DSM 15865
31 reactions and 39 genes.
The model file names no subsystems; reactions are grouped by the subsystem or pathway that their identifiers have in BiGG, VMH, KEGG or MetaCyc, so a group may be only a fragment of its pathway.

reaction | equation | compartment | EC | gene rule | PMID
Acetylornithine transaminase | N2-Acetyl-L-ornithine + 2-Oxoglutarate <-> N-Acetyl-L-glutamate 5-semialdehyde + L-Glutamate | cytosol | 2.6.1.11 | WP_026676124.1 or WP_026676739.1 | -
N-acetyl-g-glutamyl-phosphate reductase | N-Acetyl-L-glutamate 5-semialdehyde + NADP+ + Phosphate <-> N-Acetyl-L-glutamyl 5-phosphate + H+ + NADPH | cytosol | 1.2.1.38 | WP_026676127.1 | -
N-acetylglutamate synthase | Acetyl-CoA + L-Glutamate -> N-Acetyl-L-glutamate + CoA + H+ | cytosol | 2.3.1.1 | WP_026677932.1 or WP_026678843.1 or WP_081412540.1 | -
Acetylglutamate kinase | N-Acetyl-L-glutamate + ATP -> N-Acetyl-L-glutamyl 5-phosphate + ADP | cytosol | 2.7.2.8 | WP_026676125.1 | -
Glutamate 5-kinase | ATP + L-Glutamate -> ADP + L-Glutamate 5-phosphate | cytosol | 2.7.2.11 | WP_035350834.1 | -
Glutamate-5-semialdehyde dehydrogenase | L-Glutamate 5-phosphate + H+ + NADPH -> L-Glutamate 5-semialdehyde + NADP+ + Phosphate | cytosol | 1.2.1.41 | WP_026677989.1 | -
L-glutamate 5-semialdehyde dehydratase (spontaneous) | L-Glutamate 5-semialdehyde -> 1-Pyrroline-5-carboxylate + H+ + H2O | cytosol | - | none (spontaneous) | -
Pyrroline-5-carboxylate reductase | 1-Pyrroline-5-carboxylate + 2 H+ + NADPH -> NADP+ + L-Proline | cytosol | 1.5.1.2 | WP_026676370.1 or WP_026676855.1 | -
Proline dehydrogenase | FAD + L-Proline -> 1-Pyrroline-5-carboxylate + FADH2 + H+ | cytosol | 1.5.99.8 | WP_026678569.1 | -
Adenosylmethionine decarboxylase | S-Adenosyl-L-methionine + H+ -> S-Adenosylmethioninamine + CO2 | cytosol | 4.1.1.50 | WP_026676549.1 | -
Spermidine synthase | S-Adenosylmethioninamine + Putrescine -> 5-Methylthioadenosine + H+ + Spermidine | cytosol | 2.5.1.16 | WP_026678794.1 | -
Methylthioadenosine nucleosidase | 5-Methylthioadenosine + H2O -> 5-Methylthio-D-ribose + Adenine | cytosol | 3.2.2.9 | WP_026676387.1 or WP_026676611.1 or WP_081412744.1 | -
5-methylthioribose kinase | 5-Methylthio-D-ribose + ATP -> ADP + H+ + 5-Methylthio-5-deoxy-D-ribose 1-phosphate | cytosol | 2.7.1.100 | - | -
5-methylthioribose-1-phosphate isomerase | 5-Methylthio-5-deoxy-D-ribose 1-phosphate <-> 5-Methylthio-5-deoxy-D-ribulose 1-phosphate | cytosol | 5.3.1.23 | WP_026677276.1 | -
5-Methylthio-5-deoxy-D-ribulose 1-phosphate dehydratase | 5-Methylthio-5-deoxy-D-ribulose 1-phosphate -> H2O + 2,3-diketo-5-methylthio-1-phosphopentane | cytosol | 4.2.1.109 | WP_026676155.1 | -
Argininosuccinate synthase | L-Aspartate + ATP + L-Citrulline -> AMP + N(omega)-(L-Arginino)succinate + H+ + Diphosphate | cytosol | 6.3.4.5 | WP_026676585.1 | -
Argininosuccinate lyase | N(omega)-(L-Arginino)succinate <-> L-Arginine + Fumarate | cytosol | 4.3.2.1 | WP_026676584.1 or WP_026679358.1 | -
Arginine decarboxylase | L-Arginine + H+ -> Agmatine + CO2 | cytosol | 4.1.1.19 | WP_026676018.1 | -
Agmatinase | Agmatine + H2O -> Putrescine + Urea | cytosol | 3.5.3.11 | WP_026678793.1 | -
Putrescine Transaminase | 2-Oxoglutarate + Putrescine -> 4-Aminobutanal + L-Glutamate | cytosol | 2.6.1.82 | WP_026678463.1 | -
Aminobutyraldehyde dehydrogenase | 4-Aminobutanal + H2O + NAD+ -> 4-Aminobutanoate + 2 H+ + NADH | cytosol | 1.2.1.3 | WP_026677159.1 or WP_026678276.1 | -
4-aminobutyrate transaminase | 4-Aminobutanoate + 2-Oxoglutarate -> L-Glutamate + Succinic semialdehyde | cytosol | 2.6.1.19 | WP_026678462.1 | -
Succinate-semialdehyde dehydrogenase (NAD) | H2O + NAD+ + Succinic semialdehyde -> 2 H+ + NADH + Succinate | cytosol | 1.2.1.24 | WP_026677021.1 or WP_035351155.1 | -
Succinate-semialdehyde dehydrogenase (NADP) | H2O + NADP+ + Succinic semialdehyde -> 2 H+ + NADPH + Succinate | cytosol | 1.2.1.79 | WP_026676162.1 or WP_035351155.1 | -
L Arginine pyruvate transaminase | L-Arginine + Pyruvate <-> L-Alanine + 2-Oxoarginine | cytosol | 2.6.1.84 | - | -
Oxoarginine decarboxylase | H+ + 2-Oxoarginine -> CO2 + 4-Guanidinobutanal | cytosol | 4.1.1.75 | - | -
4 Guanidinobutanoate | H2O + NAD+ + 4-Guanidinobutanal -> 2 H+ + NADH + 4 Guanidinobutanoate | cytosol | 1.2.1.54 | WP_026679050.1 | -
4-Guanidinobutanoate amidinohydrolase | H2O + 4 Guanidinobutanoate -> 4-Aminobutanoate + Urea | cytosol | 3.5.3.7 | WP_026678318.1 | -
Carbamoyl-phosphate synthase (glutamine-hydrolysing) | 2 ATP + L-Glutamine + H2O + Bicarbonate -> 2 ADP + Carbamoyl phosphate + L-Glutamate + 2 H+ + Phosphate | cytosol | 6.3.5.5 | (WP_026675935.1 and WP_026675936.1) or (WP_026676122.1 and WP_026676123.1) | -
Ornithine cyclodeaminase | Ornithine -> Ammonium + L-Proline | cytosol | 4.3.1.12 | WP_026678280.1 | -
Ornithine transaminase | 2-Oxoglutarate + Ornithine -> L-Glutamate + L-Glutamate 5-semialdehyde | cytosol | 2.6.1.13 | WP_026676739.1 or WP_026677184.1 or WP_026678463.1 | -

Genes: WP_026678462.1, WP_026677159.1, WP_026678276.1, WP_026676125.1, WP_026677932.1, WP_026678843.1, WP_081412540.1, WP_026676124.1, WP_026676739.1, WP_026676549.1, WP_026678793.1, WP_026676127.1, WP_026676018.1, WP_026676584.1, WP_026679358.1, WP_026676585.1, WP_026675935.1, WP_026675936.1, WP_026676122.1, WP_026676123.1, WP_026677989.1, WP_026679050.1, WP_035350834.1, WP_026678318.1, WP_026676155.1, WP_026676387.1, WP_026676611.1, WP_081412744.1, WP_026677276.1, WP_026678280.1, WP_026677184.1, WP_026678463.1, WP_026676370.1, WP_026676855.1, WP_026678569.1, WP_026678794.1, WP_026677021.1, WP_035351155.1, WP_026676162.1